Organism: Eilatimonas milleporae. Proteins placed by automatic annotation (unreviewed entries).

Member: 7-carboxy-7-deazaguanine synthase (EC 4.3.99.3). Genes: queE (BXY39_2502, A0A3M0CD51)
  6-carboxy-5,6,7,8-tetrahydropterin + H(+) = 7-carboxy-7-carbaguanine + NH4(+) [RHEA:27974]
Member: 7-cyano-7-deazaguanine synthase (EC 6.3.4.20). Genes: queC (BXY39_2503, A0A3M0C996)
  7-carboxy-7-carbaguanine + NH4(+) + 2 ATP = 7-cyano-7-carbaguanine + 2 AMP + 2 diphosphate + 2 H(+) [RHEA:27982]

Pathway: 7-cyano-7-deazaguanine biosynthesis (purine metabolism) in Eilatimonas milleporae.
